A KEGG organism pathway
Organism: Zootoca vivipara (common lizard) (Eukaryotes > Animals > Reptiles > Squamata)
The steps and any description are KEGG's general ones. This genome's genes are matched to them by orthology.

## Genes
118091917: C-C chemokine receptor type 5-like isoform X1 [K04180]
118091918: C-C chemokine receptor type 5-like [K04180]
118092211: C-C chemokine receptor type 5-like [K04180]
118092219: C-C chemokine receptor type 5-like [K04180]
CXCR4 (118092519): C-X-C chemokine receptor type 4 [K04189]
CD4 (118097870): T-cell surface glycoprotein CD4-like isoform X1 [K06454]
LOC118077881 (118077881): hepatic lectin-like isoform X1 [K06563]
LOC118078531 (118078531): hepatic lectin-like [K06563]

Name of this pathway: Virion - Human immunodeficiency virus - Zootoca vivipara (common lizard)
KEGG pathway zvi03260
Class: Genetic Information Processing > Information processing in viruses
